# Fructose and mannose metabolism - Meiothermus taiwanensis
KEGG pathway mtai00051
Organism: Meiothermus taiwanensis (Prokaryotes > Bacteria > Deinococcota > Meiothermus)
The steps and any description are KEGG's general ones. This genome's genes are matched to them by orthology.
Class: Metabolism > Carbohydrate metabolism

GDP-Man biosynthesis, Fru-6P => GDP-Man (module M01000, partly present)
(1) D-Fructose 6-phosphate <=> D-Mannose 6-phosphate. D-Mannose 6-phosphate <=> D-Fructose 6-phosphate (R00772, EC 5.3.1.8). Catalysed by mannose-6-phosphate isomerase: Mtai_v1c08120; mannose-1-phosphate guanylyltransferase / mannose-6-phosphate isomerase: Mtai_v1c09540.
(2) D-Mannose 6-phosphate <=> D-Mannose 1-phosphate. Reaction R01818. No gene is listed for this step.
(3) D-Mannose 1-phosphate => GDP-mannose. GTP + D-Mannose 1-phosphate <=> Diphosphate + GDP-mannose (R00885, EC 2.7.7.13). Catalysed by mannose-1-phosphate guanylyltransferase / mannose-6-phosphate isomerase: Mtai_v1c09540.

Further reactions
- D-Fructose => D-Fructose 6-phosphate. ATP + D-Fructose <=> ADP + D-Fructose 6-phosphate (R00760, EC 2.7.1.4). Catalysed by fructokinase: scrK (Mtai_v1c04880), Mtai_v1c19860.
- D-Fructose 6-phosphate => D-Fructose 1,6-bisphosphate. ATP + D-Fructose 6-phosphate <=> ADP + D-Fructose 1,6-bisphosphate (R00756, EC 2.7.1.11). Catalysed by 6-phosphofructokinase 1: Mtai_v1c03330, Mtai_v1c29410.
- D-Fructose 1,6-bisphosphate => D-Fructose 6-phosphate. D-Fructose 1,6-bisphosphate + H2O <=> D-Fructose 6-phosphate + Orthophosphate (R00762, EC 3.1.3.11). Catalysed by fructose-1,6-bisphosphatase II: Mtai_v1c13220.
- D-Fructose 1,6-bisphosphate <=> D-Glyceraldehyde 3-phosphate. D-Fructose 1,6-bisphosphate <=> Glycerone phosphate + D-Glyceraldehyde 3-phosphate (R01068, EC 4.1.2.13). Catalysed by fructose-bisphosphate aldolase, class II: Mtai_v1c02200; fructose-bisphosphate aldolase, class I: Mtai_v1c29350.
- D-Glyceraldehyde 3-phosphate <=> Glycerone phosphate (R01015, EC 5.3.1.1). Catalysed by triosephosphate isomerase (TIM): Mtai_v1c14490.
- D-Fructose 1-phosphate <=> Glycerone phosphate + D-Glyceraldehyde (R02568, EC 4.1.2.13). Catalysed by fructose-bisphosphate aldolase, class II: Mtai_v1c02200; fructose-bisphosphate aldolase, class I: Mtai_v1c29350.
- alpha-D-Glucose <=> D-Fructose (R00878, EC 5.3.1.5). Catalysed by xylose isomerase: Mtai_v1c04460.
- L-Fuculose 1-phosphate => (S)-Lactaldehyde + Glycerone phosphate. L-Fuculose 1-phosphate <=> Glycerone phosphate + (S)-Lactaldehyde (R02262, EC 4.1.2.17). Catalysed by L-fuculose-phosphate aldolase: Mtai_v1c14300.
